Propanoyl-CoA degradation in Takifugu bimaculatus

Class: Metabolic intermediate metabolism. Proteins placed by automatic annotation (unreviewed entries).

Sub-pathway: succinyl-CoA from propanoyl-CoA
Step 1 of 3: propionyl-CoA carboxylase (EC 6.4.1.3). Genes: fugu_012807 (A0A4Z2C6E9)
  propanoyl-CoA + hydrogencarbonate + ATP = (S)-methylmalonyl-CoA + ADP + phosphate + H(+) [RHEA:23720]
  butanoyl-CoA + hydrogencarbonate + ATP = (2S)-ethylmalonyl-CoA + ADP + phosphate + H(+) [RHEA:59520]
